Urate degradation in Frankia casuarinae

Class: Purine metabolism. Proteins placed by automatic annotation (unreviewed entries).

Sub-pathway: (S)-allantoin from urate
Step 1 of 3: factor independent urate hydroxylase (EC 1.7.3.3). Genes: Francci3_1910 (Q2JBQ6)
  urate + O2 + H2O = 5-hydroxyisourate + H2O2 [RHEA:21368]
